Pathway: Mucin type O-glycan biosynthesis - Daphnia pulex (common water flea)
KEGG pathway dpx00512
Organism: Daphnia pulex (common water flea) (Eukaryotes > Animals > other Arthropods > Crustaceans)
Derived from the reference map by orthology, which does not show that the pathway is active here.
Class: Metabolism > Glycan biosynthesis and metabolism

O-glycans are a class of glycans that modify serine or threonine residues of proteins. Biosynthesis of O-glycans starts from the transfer of N-acetylgalactosamine (GalNAc) to serine or threonine. The first GalNAc may be extended with sugars including galactose, N-acetylglucosamine, fucose, or sialic acid, but not mannose, glucose, or xylose. Depending on the sugars added, there are four common O-glycan core structures, cores 1 through 4, and an additional four, cores 5 though 8. Mucins are highly O-glycosylated glycoproteins ubiquitous in mucous secretions on cell surfaces and in body fluids. Mucin O-glycans can be branched, and many sugars or groups of sugars are antigenic. Important modifications of mucin O-glycans include O-acetylation of sialic acid and O-sulfation of galactose and N-acetylglucosamine.

O-glycan biosynthesis, mucin type core (module M00056, partly present):
1. [Protein]-L-serine + UDP-N-acetyl-D-galactosamine => Tn antigen. UDP-N-acetyl-D-galactosamine + [Protein]-L-serine <=> UDP + Tn antigen (R05907, EC 2.4.1.41). Catalysed by polypeptide N-acetylgalactosaminyltransferase: DAPPUDRAFT_209135, DAPPUDRAFT_218737, DAPPUDRAFT_224457, DAPPUDRAFT_302681, DAPPUDRAFT_305669, DAPPUDRAFT_306553, DAPPUDRAFT_307282.
2. Tn antigen => Thomsen-Friedenreich antigen. UDP-D-galactose + Tn antigen <=> UDP + Thomsen-Friedenreich antigen (R05908, EC 2.4.1.122). Catalysed by glycoprotein-N-acetylgalactosamine 3-beta-galactosyltransferase: DAPPUDRAFT_13495, DAPPUDRAFT_194683, DAPPUDRAFT_240919, DAPPUDRAFT_24550, DAPPUDRAFT_246527, DAPPUDRAFT_24681, DAPPUDRAFT_24774, DAPPUDRAFT_25199, DAPPUDRAFT_25210, DAPPUDRAFT_305126, DAPPUDRAFT_315134, DAPPUDRAFT_315244, DAPPUDRAFT_3762, DAPPUDRAFT_48268.
3. Thomsen-Friedenreich antigen => (Gal)1 (GalNAc)1 (GlcNAc)1 (Ser/Thr)1. Reaction R05912. No gene is listed for this step.
4. From the product of step 1: Tn antigen => (GalNAc)1 (GlcNAc)1 (Ser/Thr)1. UDP-N-acetyl-D-glucosamine + Tn antigen <=> UDP + G00028 (R05909, EC 2.4.1.147). Catalysed by acetylgalactosaminyl-O-glycosyl-glycoprotein beta-1,3-N-acetylglucosaminyltransferase: DAPPUDRAFT_111641, DAPPUDRAFT_46063.
5. (GalNAc)1 (GlcNAc)1 (Ser/Thr)1 => (GalNAc)1 (GlcNAc)2 (Ser/Thr)1. Reaction R05915. No gene is listed for this step.
6. From the product of step 1: Tn antigen => (GalNAc)1 (GlcNAc)1 (Ser/Thr)1. Reaction R05910. No gene is listed for this step.
